XMP biosynthesis via de novo pathway in Candidatus Nitrosotenuis uzonensis

Class: Purine metabolism. Proteins placed by automatic annotation (unreviewed entries).

Sub-pathway: XMP from IMP
Step 1 of 1: IMP dehydrogenase (EC 1.1.1.205). Genes: guaB (NITUZ_140165, V6ARB7)
  IMP + NAD(+) + H2O = XMP + NADH + H(+) [RHEA:11708]
